Organism: Oryza sativa ssp. indica
Source: MapMan bin assignment (PLAZA 5.0)

Genes assigned to this bin (1):
- OsR498G0917858600.01

MapMan bin: Photosynthesis > calvin cycle > triosephosphate isomerase
Identifier: 1.2.4
Parent bin: Photosynthesis > calvin cycle
